Organism: Corticibacter populi. Proteins placed by automatic annotation (unreviewed entries).

Member: molybdopterin adenylyltransferase (EC 2.7.7.75). Genes: D8I35_17935 (A0A3M6QJ13)
  molybdopterin + ATP + H(+) = adenylyl-molybdopterin + diphosphate [RHEA:31331]
Member: molybdopterin molybdotransferase (EC 2.10.1.1). Genes: D8I35_17930 (A0A3M6QJ44)
  adenylyl-molybdopterin + molybdate = Mo-molybdopterin + AMP + H(+) [RHEA:35047]
Member: GTP 3',8-cyclase (EC 4.1.99.22). Genes: moaA (D8I35_17915, A0A3M6QJ38)
  GTP + AH2 + S-adenosyl-L-methionine = (8S)-3',8-cyclo-7,8-dihydroguanosine 5'-triphosphate + 5'-deoxyadenosine + L-methionine + A + H(+) [RHEA:49576]
Member: cyclic pyranopterin monophosphate synthase (EC 4.6.1.17). Genes: moaC (D8I35_17900, A0A3M6QJ16)
  (8S)-3',8-cyclo-7,8-dihydroguanosine 5'-triphosphate = cyclic pyranopterin phosphate + diphosphate [RHEA:49580]

Pathway: molybdopterin biosynthesis (cofactor biosynthesis) in Corticibacter populi.
